Pathway: Citrate cycle (TCA cycle) - Natronomonas moolapensis
KEGG pathway nmo00020
Organism: Natronomonas moolapensis (Prokaryotes > Archaea > Methanobacteriota > Natronomonas)
The steps and any description are KEGG's general ones. This genome's genes are matched to them by orthology.
Class: Metabolism > Carbohydrate metabolism

## Citrate cycle (TCA cycle, Krebs cycle) (module M00009, complete in this genome)
1) Acetyl-CoA + Oxaloacetate <=> Citrate. Citrate + CoA <=> Acetyl-CoA + H2O + Oxaloacetate (R00351, EC 2.3.3.5). Catalysed by 2-methylcitrate synthase: citZ (Nmlp_3251).
2) Citrate <=> Isocitrate. Citrate <=> cis-Aconitate + H2O (R01325, EC 4.2.1.3). Catalysed by aconitate hydratase A / 2-methylisocitrate dehydratase: citB (Nmlp_3767). Then: Isocitrate <=> cis-Aconitate + H2O (R01900, EC 4.2.1.3). Catalysed by aconitate hydratase A / 2-methylisocitrate dehydratase: citB. Alternatively: Citrate <=> Isocitrate (R01324, EC 4.2.1.3). Catalysed by aconitate hydratase A / 2-methylisocitrate dehydratase: citB.
3) Isocitrate => 2-Oxoglutarate. Isocitrate + NADP+ <=> Oxalosuccinate + NADPH + H+ (R01899, EC 1.1.1.42). Catalysed by isocitrate dehydrogenase: icd (Nmlp_2982). Then: Oxalosuccinate <=> 2-Oxoglutarate + CO2 (R00268, EC 1.1.1.42). Catalysed by isocitrate dehydrogenase: icd. Alternatively: Isocitrate + NADP+ <=> 2-Oxoglutarate + CO2 + NADPH + H+ (R00267, EC 1.1.1.42). Catalysed by isocitrate dehydrogenase: icd.
4) 2-Oxoglutarate + Enzyme N6-(lipoyl)lysine => [Dihydrolipoyllysine-residue succinyltransferase] S-succinyldihydrolipoyllysine. Reaction R00621 then R03316 or R01700. No gene is listed for this step.
5) [Dihydrolipoyllysine-residue succinyltransferase] S-succinyldihydrolipoyllysine <=> Succinyl-CoA + Enzyme N6-(dihydrolipoyl)lysine. Reaction R02570. No gene is listed for this step.
6) Enzyme N6-(dihydrolipoyl)lysine <=> Enzyme N6-(lipoyl)lysine. Enzyme N6-(dihydrolipoyl)lysine + NAD+ <=> Enzyme N6-(lipoyl)lysine + NADH + H+ (R07618, EC 1.8.1.4). Catalysed by dihydrolipoyl dehydrogenase: lpdA1 (Nmlp_2291).
  Alternative to steps 4-5: 2-Oxoglutarate <=> Succinyl-CoA. 2 Reduced ferredoxin + Succinyl-CoA + CO2 + 2 H+ <=> 2 Oxidized ferredoxin + 2-Oxoglutarate + CoA (R01197, EC 1.2.7.11, 1.2.7.3). Catalysed by 2-oxoglutarate/2-oxoacid ferredoxin oxidoreductase subunit alpha: korA (Nmlp_3489); 2-oxoglutarate/2-oxoacid ferredoxin oxidoreductase subunit beta: korB2 (Nmlp_3098), korB1 (Nmlp_3490), korB3 (Nmlp_3698).
7) Succinyl-CoA <=> Succinate. ATP + Succinate + CoA <=> ADP + Orthophosphate + Succinyl-CoA (R00405, EC 6.2.1.5). Catalysed by succinyl-CoA synthetase alpha subunit: sucD (Nmlp_3304); succinyl-CoA synthetase beta subunit: sucC (Nmlp_3305).
8) Succinate <=> Fumarate. Quinone + Succinate <=> Hydroquinone + Fumarate (R02164, EC 1.3.5.1). Catalysed by succinate dehydrogenase flavoprotein subunit: sdhA1 (Nmlp_1981), sdhA2 (Nmlp_3366); succinate dehydrogenase iron-sulfur subunit: sdhB (Nmlp_1980); succinate dehydrogenase cytochrome b subunit: sdhC (Nmlp_1978); succinate dehydrogenase membrane anchor subunit: sdhD (Nmlp_1979).
9) Fumarate <=> (S)-Malate. (S)-Malate <=> Fumarate + H2O (R01082, EC 4.2.1.2). Catalysed by fumarate hydratase, class II: fumC (Nmlp_2013).
10) (S)-Malate <=> Oxaloacetate. (S)-Malate + NAD+ <=> Oxaloacetate + NADH + H+ (R00342, EC 1.1.1.37). Catalysed by malate dehydrogenase: mdh (Nmlp_3935).

## Pyruvate oxidation, pyruvate => acetyl-CoA (module M00307, complete in this genome)
1) Pyruvate + Thiamin diphosphate => 2-(alpha-Hydroxyethyl)thiamine diphosphate. Pyruvate + Thiamin diphosphate <=> 2-(alpha-Hydroxyethyl)thiamine diphosphate + CO2 (R00014, EC 1.2.4.1). Catalysed by pyruvate dehydrogenase E1 component subunit alpha: oxdhA1 (Nmlp_1217), oxdhA2 (Nmlp_2303); pyruvate dehydrogenase E1 component subunit beta: oxdhB (Nmlp_1216).
2) 2-(alpha-Hydroxyethyl)thiamine diphosphate + Enzyme N6-(lipoyl)lysine <=> [Dihydrolipoyllysine-residue acetyltransferase] S-acetyldihydrolipoyllysine + Thiamin diphosphate (R03270, EC 1.2.4.1). Catalysed by pyruvate dehydrogenase E1 component subunit alpha: oxdhA1, oxdhA2; pyruvate dehydrogenase E1 component subunit beta: oxdhB.
3) [Dihydrolipoyllysine-residue acetyltransferase] S-acetyldihydrolipoyllysine <=> Acetyl-CoA + Enzyme N6-(dihydrolipoyl)lysine. Acetyl-CoA + Enzyme N6-(dihydrolipoyl)lysine <=> CoA + [Dihydrolipoyllysine-residue acetyltransferase] S-acetyldihydrolipoyllysine (R02569, EC 2.3.1.12). Catalysed by pyruvate dehydrogenase E2 component (dihydrolipoyllysine-residue acetyltransferase): dsa (Nmlp_1215).
  Alternative to steps 1-3: Pyruvate => Acetyl-CoA. Pyruvate + CoA + NAD+ <=> Acetyl-CoA + CO2 + NADH + H+ (R00209, EC 1.2.1.104). Catalysed by pyruvate dehydrogenase E1 component subunit alpha: oxdhA1, oxdhA2; pyruvate dehydrogenase E1 component subunit beta: oxdhB; dihydrolipoyl dehydrogenase: lpdA1; pyruvate dehydrogenase E2 component (dihydrolipoyllysine-residue acetyltransferase): dsa. Alternatively: 2 Reduced ferredoxin + Acetyl-CoA + CO2 + 2 H+ <=> 2 Oxidized ferredoxin + Pyruvate + CoA (R01196, EC 1.2.7.1, 1.2.7.11). Catalysed by pyruvate ferredoxin oxidoreductase alpha subunit: porA (Nmlp_3265); pyruvate ferredoxin oxidoreductase beta subunit: porB (Nmlp_3264); 2-oxoglutarate/2-oxoacid ferredoxin oxidoreductase subunit alpha: korA; 2-oxoglutarate/2-oxoacid ferredoxin oxidoreductase subunit beta: korB2, korB1, korB3.
4) Enzyme N6-(dihydrolipoyl)lysine <=> Enzyme N6-(lipoyl)lysine. Reaction R07618 (lpdA1), as in step 6 of module M00009.

## Modules complete in this genome
  Citrate cycle, first carbon oxidation, oxaloacetate => 2-oxoglutarate (M00010)
  Citrate cycle, second carbon oxidation, 2-oxoglutarate => oxaloacetate (M00011)
  Citrate cycle (TCA cycle, Krebs cycle) (M00009)
  Pyruvate oxidation, pyruvate => acetyl-CoA (M00307)
